Secondary metabolism > phenolics > flavonoid biosynthesis > dihydroflavonols
Aegilops tauschii, MapMan bin assignment (PLAZA 5.0)

Identifier: 9.2.2.5
Parent bin: Secondary metabolism > phenolics > flavonoid biosynthesis
Child terms with annotated genes: Secondary metabolism > phenolics > flavonoid biosynthesis > dihydroflavonols > flavonoid 3'-hydroxylase (2); Secondary metabolism > phenolics > flavonoid biosynthesis > dihydroflavonols > flavanone 3-hydroxylase (1)

Secondary metabolism > phenolics > flavonoid biosynthesis > dihydroflavonols > flavonoid 3'-hydroxylase (2):
AET7Gv20999800 AET1Gv21041800

Secondary metabolism > phenolics > flavonoid biosynthesis > dihydroflavonols > flavanone 3-hydroxylase (1):
AET2Gv21086200
